EMBL GEMs Actinoalloteichus cyanogriseus NRRL B 2194: Glyoxylate Metabolism
Organism: Actinoalloteichus cyanogriseus NRRL B 2194
3 reactions and 2 genes.
The model file names no subsystems; reactions are grouped by the subsystem or pathway that their identifiers have in BiGG, VMH, KEGG or MetaCyc, so a group may be only a fragment of its pathway.

reaction | equation | compartment | EC | gene rule | PMID
Glycerate kinase | ATP + (R)-Glycerate → 3-Phospho-D-glycerate + ADP + H+ | cytosol | 2.7.1.31 | WP_030225617.1 | -
Glycolate dehydrogenase (NAD) | Glyoxylate + H+ + Nicotinamide adenine dinucleotide - reduced → Glycolate + Nicotinamide adenine dinucleotide | cytosol | 1.1.1.79 | WP_030107527.1 | -
OXACOAL | ATP + Coenzyme A + Oxalate → AMP + Oxalyl-CoA + Diphosphate | cytosol | 6.2.1.8 | - | -